AMP biosynthesis via salvage pathway in Leptospira biflexa serovar Patoc strain 'Patoc 1 (Paris)'

Class: Purine metabolism. Proteins placed by automatic annotation (unreviewed entries).

Sub-pathway: AMP from adenine
Step 1 of 1: adenine phosphoribosyltransferase (EC 2.4.2.7). Genes: apt (LEPBI_II0127, B0STX9)
  AMP + diphosphate = 5-phospho-alpha-D-ribose 1-diphosphate + adenine [RHEA:16609]
